Ribosome 50S subunit in Acidihalobacter yilgarnensis F5

Genome GCF_001753245.1 (Gammaproteobacteria); 33 of 33 orthologous groups present.

- RplA, Ribosomal protein L1 (COG0081): BI364_RS12720 (WP_070079072.1, 231 aa)
- RplB, Ribosomal protein L2 (COG0090): BI364_RS12655 (WP_070079061.1, 274 aa)
- RplC, Ribosomal protein L3 (COG0087): BI364_RS12670 (WP_070079063.1, 214 aa)
- RplD, Ribosomal protein L4 (COG0088): BI364_RS12665 (WP_070079062.1, 201 aa)
- RplE, Ribosomal protein L5 (COG0094): BI364_RS12610 (WP_070080061.1, 179 aa)
- RplF, Ribosomal protein L6P/L9E (COG0097): BI364_RS12595 (WP_070079050.1, 177 aa)
- RplI, Ribosomal protein L9 (COG0359): BI364_RS04290 (WP_070077702.1, 151 aa)
- RplJ, Ribosomal protein L10 (COG0244): BI364_RS12715 (WP_070079071.1, 176 aa)
- RplK, Ribosomal protein L11 (COG0080): BI364_RS12725 (WP_070079073.1, 143 aa)
- RplL, Ribosomal protein L7/L12 (COG0222): BI364_RS12710 (WP_070079070.1, 124 aa)
- RplM, Ribosomal protein L13 (COG0102): BI364_RS01695 (WP_070077282.1, 142 aa)
- RplN, Ribosomal protein L14 (COG0093): BI364_RS12620 (WP_070079054.1, 122 aa)
- RplO, Ribosomal protein L15 (COG0200): BI364_RS12575 (WP_070079046.1, 144 aa)
- RplP, Ribosomal protein L16/L10AE (COG0197): BI364_RS12635 (WP_070079057.1, 137 aa)
- RplQ, Ribosomal protein L17 (COG0203): BI364_RS12545 (WP_070079040.1, 121 aa)
- RplR, Ribosomal protein L18 (COG0256): BI364_RS12590 (WP_070079049.1, 117 aa)
- RplS, Ribosomal protein L19 (COG0335): BI364_RS11930 (WP_070078930.1, 114 aa)
- RplT, Ribosomal protein L20 (COG0292): BI364_RS07610 (WP_070078222.1, 120 aa)
- RplU, Ribosomal protein L21 (COG0261): BI364_RS16660 (WP_070079692.1, 103 aa)
- RplV, Ribosomal protein L22 (COG0091): BI364_RS12645 (WP_070079059.1, 114 aa)
- RplW, Ribosomal protein L23 (COG0089): BI364_RS12660 (WP_070080062.1, 98 aa)
- RplX, Ribosomal protein L24 (COG0198): BI364_RS12615 (WP_070079053.1, 105 aa)
- RplY, Ribosomal protein L25 (general stress protein Ctc) (COG1825): BI364_RS01925 (WP_070077322.1, 213 aa)
- RpmA, Ribosomal protein L27 (COG0211): BI364_RS16665 (WP_070079693.1, 85 aa)
- RpmB, Ribosomal protein L28 (COG0227): BI364_RS02380 (WP_070077395.1, 78 aa)
- RpmC, Ribosomal protein L29 (COG0255): BI364_RS12630 (WP_070079056.1, 67 aa)
- RpmD, Ribosomal protein L30/L7E (COG1841): BI364_RS12580 (WP_070079047.1, 63 aa)
- RpmE, Ribosomal protein L31 (COG0254): BI364_RS00255 (WP_070079777.1, 67 aa)
- RpmF, Ribosomal protein L32 (COG0333): BI364_RS08480 (WP_070078372.1, 62 aa)
- RpmG, Ribosomal protein L33 (COG0267): BI364_RS02375 (WP_038092463.1, 55 aa)
- RpmH, Ribosomal protein L34 (COG0230): BI364_RS17140 (WP_038087773.1, 44 aa)
- RpmI, Ribosomal protein L35 (COG0291): BI364_RS07605 (WP_070078221.1, 65 aa)
- RpmJ, Ribosomal protein L36 (COG0257): BI364_RS17545 (WP_083251379.1, 37 aa)
